Organism: Sorghum bicolor
Source: MapMan bin assignment (PLAZA 5.0)

Genes assigned to this bin (1):
- LOC8065468 (peroxisome biogenesis protein 3-2)

MapMan bin: Protein translocation > peroxisome > PEX19 insertion system > membrane anchor component PEX3
Identifier: 23.4.2.2
Parent bin: Protein translocation > peroxisome > PEX19 insertion system
